1,6-anhydro-N-acetylmuramate degradation in Ciceribacter lividus

Class: Amino-sugar metabolism. Proteins placed by automatic annotation (unreviewed entries).

Member: anhydro-N-acetylmuramic acid kinase (EC 2.7.1.170). Genes: anmK (DFR48_101606, A0A6I7HRS5)
  1,6-anhydro-N-acetyl-beta-muramate + ATP + H2O = N-acetyl-D-muramate 6-phosphate + ADP + H(+) [RHEA:24952]
